Coenzyme metabolism > iron-sulfur cluster assembly machinery > mitochondrial ISC system > assembly phase
Marchantia polymorpha, MapMan bin assignment (MapMan store resource 538)

Identifier: 7.11.2.1
Parent bin: Coenzyme metabolism > iron-sulfur cluster assembly machinery > mitochondrial ISC system
Child terms with annotated genes: Coenzyme metabolism > iron-sulfur cluster assembly machinery > mitochondrial ISC system > assembly phase > cysteine desulfurase (NFS1) (1); Coenzyme metabolism > iron-sulfur cluster assembly machinery > mitochondrial ISC system > assembly phase > scaffold protein (ISU) (1); Coenzyme metabolism > iron-sulfur cluster assembly machinery > mitochondrial ISC system > assembly phase > frataxin (1); Coenzyme metabolism > iron-sulfur cluster assembly machinery > mitochondrial ISC system > assembly phase > assembly factor (ISD11) (1); Coenzyme metabolism > iron-sulfur cluster assembly machinery > mitochondrial ISC system > assembly phase > adrenodoxin (FDX) (1); Coenzyme metabolism > iron-sulfur cluster assembly machinery > mitochondrial ISC system > assembly phase > adrenodoxin oxidoreductase (FDXR) (1); Coenzyme metabolism > iron-sulfur cluster assembly machinery > mitochondrial ISC system > assembly phase > glutaredoxin maturation factor (GRXS15) (1); Coenzyme metabolism > iron-sulfur cluster assembly machinery > mitochondrial ISC system > assembly phase > redox-dependent regulator (BolA4) (1)

Coenzyme metabolism > iron-sulfur cluster assembly machinery > mitochondrial ISC system > assembly phase > cysteine desulfurase (NFS1) (1):
mapoly0184s0007

Coenzyme metabolism > iron-sulfur cluster assembly machinery > mitochondrial ISC system > assembly phase > scaffold protein (ISU) (1):
- mapoly0158s0005

Coenzyme metabolism > iron-sulfur cluster assembly machinery > mitochondrial ISC system > assembly phase > frataxin (1):
mapoly0009s0241

Coenzyme metabolism > iron-sulfur cluster assembly machinery > mitochondrial ISC system > assembly phase > assembly factor (ISD11) (1):
- mapoly0030s0074

Coenzyme metabolism > iron-sulfur cluster assembly machinery > mitochondrial ISC system > assembly phase > adrenodoxin (FDX) (1):
- mapoly0046s0056

Coenzyme metabolism > iron-sulfur cluster assembly machinery > mitochondrial ISC system > assembly phase > adrenodoxin oxidoreductase (FDXR) (1):
- mapoly0125s0046

Coenzyme metabolism > iron-sulfur cluster assembly machinery > mitochondrial ISC system > assembly phase > glutaredoxin maturation factor (GRXS15) (1):
mapoly0037s0022

Coenzyme metabolism > iron-sulfur cluster assembly machinery > mitochondrial ISC system > assembly phase > redox-dependent regulator (BolA4) (1):
- mapoly0098s0024
